TRNA-queuosine biosynthesis in Duganella fentianensis

Class: tRNA modification. Proteins placed by automatic annotation (unreviewed entries).

Member: preQ1 synthase (EC 1.7.1.13). Genes: queF (GTP23_16345, A0A845I5X8)
  7-aminomethyl-7-carbaguanine + 2 NADP(+) = 7-cyano-7-carbaguanine + 2 NADPH + 3 H(+) [RHEA:13409]
Member: tRNA-guanosine(34) preQ1 transglycosylase (EC 2.4.2.29). Genes: tgt (GTP23_00135, A0A845HRH8)
  7-aminomethyl-7-carbaguanine + guanosine(34) in tRNA = 7-aminomethyl-7-carbaguanosine(34) in tRNA + guanine [RHEA:24104]
Member: S-adenosylmethionine:tRNA ribosyltransferase-isomerase (EC 2.4.99.17). Genes: queA (GTP23_00130, A0A845HVB6)
  7-aminomethyl-7-carbaguanosine(34) in tRNA + S-adenosyl-L-methionine = epoxyqueuosine(34) in tRNA + adenine + L-methionine + 2 H(+) [RHEA:32155]
Member: epoxyqueuosine reductase (EC 1.17.99.6). Genes: queG (GTP23_02475, A0A845HWM9)
  epoxyqueuosine(34) in tRNA + AH2 = queuosine(34) in tRNA + A + H2O [RHEA:32159]
